Type VIII secretion system in Candidatus Nitronauta litoralis

Genome GCA_015698285.1 (Other_Bacteria); 3 of 4 orthologous groups present.

- CsgA, Curli fimbriae curlin subunit, CsgA/CsgB family (COG6058): G3M70_06205 (QPJ61501.1, 395 aa), G3M70_06215 (QPJ61503.1, 441 aa), G3M70_06225 (QPJ61505.1, 408 aa)
- CsgE, Type VIII secretion (curli biogenesis) periplasmic component CsgE (COG6060): G3M70_06245 (QPJ61509.1, 135 aa)
- CsgF, Type VIII secretion (curli biogenesis) assembly factor CsgF (COG6061): G3M70_06250 (QPJ61510.1, 139 aa)
Not found in this genome: CsgC (COG6059)
